Valine, leucine and isoleucine biosynthesis - Brassica rapa (field mustard)
KEGG pathway brp00290
Organism: Brassica rapa (field mustard) (Eukaryotes > Plants > Eudicots > Mustard family)
Projected from a reference pathway through KEGG orthologs, so not all of it need apply to this organism.
Class: Metabolism > Amino acid metabolism

Valine/isoleucine biosynthesis, pyruvate => valine / 2-oxobutanoate => isoleucine (module M00019, complete in this genome):
(1) Pyruvate => (S)-2-Acetolactate. (S)-2-Acetolactate + CO2 <=> 2 Pyruvate (R00226, EC 2.2.1.6). Catalysed by acetolactate synthase I/II/III large subunit: 103874743, 103875308; acetolactate synthase I/III small subunit: 103867697, 103857401, 103851035, 103865158.
(2) (S)-2-Acetolactate <=> 3-Hydroxy-3-methyl-2-oxobutanoic acid (R05071, EC 1.1.1.86). Catalysed by ketol-acid reductoisomerase: 103830170, 103841734, 103862970.
(3) 3-Hydroxy-3-methyl-2-oxobutanoic acid <=> (R)-2,3-Dihydroxy-3-methylbutanoate. (R)-2,3-Dihydroxy-3-methylbutanoate + NADP+ <=> 3-Hydroxy-3-methyl-2-oxobutanoic acid + NADPH + H+ (R04440, EC 1.1.1.86). Catalysed by ketol-acid reductoisomerase: 103830170, 103841734, 103862970.
  Alternative to steps 2-3: (S)-2-Acetolactate => (R)-2,3-Dihydroxy-3-methylbutanoate. (R)-2,3-Dihydroxy-3-methylbutanoate + NADP+ <=> (S)-2-Acetolactate + NADPH + H+ (R04439, EC 1.1.1.86). Catalysed by ketol-acid reductoisomerase: 103830170, 103841734, 103862970.
(4) (R)-2,3-Dihydroxy-3-methylbutanoate => 3-Methyl-2-oxobutanoic acid. (R)-2,3-Dihydroxy-3-methylbutanoate <=> 3-Methyl-2-oxobutanoic acid + H2O (R04441, EC 4.2.1.9). Catalysed by dihydroxy-acid dehydratase: 103831845, 103828655.
(5) 3-Methyl-2-oxobutanoic acid => L-Valine. L-Valine + 2-Oxoglutarate <=> 3-Methyl-2-oxobutanoic acid + L-Glutamate (R01214, EC 2.6.1.42). Catalysed by branched-chain amino acid aminotransferase: 103868123, 103868121, 103875438, 103871785, 103871787, 103873035, 103832897, 103832898, 103871365, 103843316.
(6) New starting compound: 2-Oxobutanoate => (S)-2-Aceto-2-hydroxybutanoate. Pyruvate + 2-Oxobutanoate <=> (S)-2-Aceto-2-hydroxybutanoate + CO2 (R08648, EC 2.2.1.6). Catalysed by acetolactate synthase I/II/III large subunit: 103874743, 103875308; acetolactate synthase I/III small subunit: 103867697, 103857401, 103851035, 103865158.
(7) (S)-2-Aceto-2-hydroxybutanoate <=> (R)-3-Hydroxy-3-methyl-2-oxopentanoate (R05069, EC 1.1.1.86). Catalysed by ketol-acid reductoisomerase: 103830170, 103841734, 103862970.
(8) (R)-3-Hydroxy-3-methyl-2-oxopentanoate <=> (R)-2,3-Dihydroxy-3-methylpentanoate. (R)-2,3-Dihydroxy-3-methylpentanoate + NADP+ <=> (R)-3-Hydroxy-3-methyl-2-oxopentanoate + NADPH + H+ (R05068, EC 1.1.1.86). Catalysed by ketol-acid reductoisomerase: 103830170, 103841734, 103862970.
(9) (R)-2,3-Dihydroxy-3-methylpentanoate => (S)-3-Methyl-2-oxopentanoic acid. (R)-2,3-Dihydroxy-3-methylpentanoate <=> (S)-3-Methyl-2-oxopentanoic acid + H2O (R05070, EC 4.2.1.9). Catalysed by dihydroxy-acid dehydratase: 103831845, 103828655.
(10) (S)-3-Methyl-2-oxopentanoic acid => L-Isoleucine. L-Isoleucine + 2-Oxoglutarate <=> (S)-3-Methyl-2-oxopentanoic acid + L-Glutamate (R02199, EC 2.6.1.42). Catalysed by branched-chain amino acid aminotransferase: 103868123, 103868121, 103875438, 103871785, 103871787, 103873035, 103832897, 103832898, 103871365, 103843316.

Leucine biosynthesis, 2-oxoisovalerate => 2-oxoisocaproate (module M00432, complete in this genome):
(1) 3-Methyl-2-oxobutanoic acid + Acetyl-CoA => alpha-Isopropylmalate. alpha-Isopropylmalate + CoA <=> Acetyl-CoA + 3-Methyl-2-oxobutanoic acid + H2O (R01213, EC 2.3.3.13). Catalysed by 2-isopropylmalate synthase: 103842698, 103872613.
(2) alpha-Isopropylmalate <=> (2R,3S)-3-Isopropylmalate. alpha-Isopropylmalate <=> 2-Isopropylmaleate + H2O (R03968, EC 4.2.1.33). Catalysed by 3-isopropylmalate/(R)-2-methylmalate dehydratase large subunit: 103833397, 103863631; 3-isopropylmalate/(R)-2-methylmalate dehydratase small subunit: 103866694, 103858046; 3-isopropylmalate/methylthioalkylmalate dehydratase small subunit: LOC103866695 (103866695). Then: (2R,3S)-3-Isopropylmalate <=> 2-Isopropylmaleate + H2O (R04001, EC 4.2.1.33). Catalysed by 3-isopropylmalate/(R)-2-methylmalate dehydratase large subunit: 103833397, 103863631; 3-isopropylmalate/(R)-2-methylmalate dehydratase small subunit: 103866694, 103858046; 3-isopropylmalate/methylthioalkylmalate dehydratase small subunit: LOC103866695.
(3) (2R,3S)-3-Isopropylmalate => 4-Methyl-2-oxopentanoate. (2R,3S)-3-Isopropylmalate + NAD+ <=> (2S)-2-Isopropyl-3-oxosuccinate + NADH + H+ (R04426, EC 1.1.1.85). Catalysed by 3-isopropylmalate dehydrogenase: 103832473, 103853240, 103853243, 103853244; 3-isopropylmalate/methylthioalkylmalate dehydrogenase: 103850918. Then: 4-Methyl-2-oxopentanoate + CO2 <=> (2S)-2-Isopropyl-3-oxosuccinate (R01652). Non-enzymatic.

Isoleucine biosynthesis, pyruvate => 2-oxobutanoate (module M00535, partly present):
(1) Pyruvate => (R)-2-Methylmalate. Reaction R07399. No gene is listed for this step.
(2) (R)-2-Methylmalate => 2-Methylmaleate. (R)-2-Methylmalate <=> 2-Methylmaleate + H2O (R03896, EC 4.2.1.35). Catalysed by 3-isopropylmalate/(R)-2-methylmalate dehydratase large subunit: 103833397, 103863631; 3-isopropylmalate/(R)-2-methylmalate dehydratase small subunit: 103866694, 103858046.
(3) 2-Methylmaleate => D-erythro-3-Methylmalate. 2-Methylmaleate + H2O <=> D-erythro-3-Methylmalate (R03898, EC 4.2.1.35). Catalysed by 3-isopropylmalate/(R)-2-methylmalate dehydratase large subunit: 103833397, 103863631; 3-isopropylmalate/(R)-2-methylmalate dehydratase small subunit: 103866694, 103858046.
(4) D-erythro-3-Methylmalate => 2-Oxobutanoate. 2-Oxobutanoate + CO2 + NADH + H+ <=> D-erythro-3-Methylmalate + NAD+ (R00994, EC 1.1.1.85). Catalysed by 3-isopropylmalate dehydrogenase: 103832473, 103853240, 103853243, 103853244.

Further reactions:
  L-Threonine => 2-Oxobutanoate. L-Threonine <=> 2-Oxobutanoate + Ammonia (R00996, EC 4.3.1.19). Catalysed by threonine dehydratase: LOC103870493 (103870493), LOC103847839 (103847839), LOC103859270 (103859270).
  L-Leucine <=> 4-Methyl-2-oxopentanoate. L-Leucine + 2-Oxoglutarate <=> 4-Methyl-2-oxopentanoate + L-Glutamate (R01090, EC 2.6.1.42). Catalysed by branched-chain amino acid aminotransferase: 103868123, 103868121, 103875438, 103871785, 103871787, 103873035, 103832897, 103832898, 103871365, 103843316.

Modules complete in this genome:
  Valine/isoleucine biosynthesis, pyruvate => valine / 2-oxobutanoate => isoleucine (M00019)
  Isoleucine biosynthesis, threonine => 2-oxobutanoate => isoleucine (M00570)
  Leucine biosynthesis, 2-oxoisovalerate => 2-oxoisocaproate (M00432)
